RNA processing > pre-mRNA splicing > spliceosome assembly and disassembly > RNA helicase activities > RNA helicase (Prp28)
Petunia axillaris, MapMan bin assignment (PLAZA 5.0)

Identifier: 16.2.7.1.3
Parent bin: RNA processing > pre-mRNA splicing > spliceosome assembly and disassembly > RNA helicase activities

Genes assigned to this bin (4):
Peaxi162Scf00372g00054, Peaxi162Scf00037g00134, Peaxi162Scf00331g00003, Peaxi162Scf00047g00038
